Phosphatidylethanolamine biosynthesis in Theobroma cacao

Class: Phospholipid metabolism. Proteins placed by automatic annotation (unreviewed entries).

Sub-pathway: phosphatidylethanolamine from CDP-diacylglycerol
Step 1 of 2: CDP-diacylglycerol--serine O-phosphatidyltransferase (EC 2.7.8.8). Genes: TCM_009019 (A0A061E4I8)
  a CDP-1,2-diacyl-sn-glycerol + L-serine = a 1,2-diacyl-sn-glycero-3-phospho-L-serine + CMP + H(+) [RHEA:16913]
Step 2 of 2: phosphatidylserine decarboxylase (EC 4.1.1.65). Genes: PSD2 (TCM_007544, A0A061E1F1), TCM_015941 (A0A061G534)
  a 1,2-diacyl-sn-glycero-3-phospho-L-serine + H(+) = a 1,2-diacyl-sn-glycero-3-phosphoethanolamine + CO2 [RHEA:20828]

Sub-pathway: phosphatidylethanolamine from ethanolamine
Step 2 of 3: ethanolamine-phosphate cytidylyltransferase (EC 2.7.7.14). Genes: TCM_039546 (A0A061GRP4)
  phosphoethanolamine + CTP + H(+) = CDP-ethanolamine + diphosphate [RHEA:24592]
